1217696.3 (emmamglass/ProbioticsAndWomensHealth): Methane metabolism
Organism: Acinetobacter colistiniresistens
10 reactions and 14 genes.
The model file names no subsystems; reactions are grouped by the subsystem or pathway that their identifiers have in BiGG, VMH, KEGG or MetaCyc, so a group may be only a fragment of its pathway.
Gene identifiers with a prefix, such as mhi:Mhar_0798, appear to be sequence matches in KEGG and can belong to other species.

- Formylmethanofuran + H2O <=> Methanofuran + Formate in the cytosol. rxn07849 (EC 1.2.99.5), encoded by mhi:Mhar_0798.
- NADP + Formate => NADPH + CO2 in the cytosol. Formate dehydrogenase (NADP+) (EC 1.17.1.10, 1.2.1.43), encoded by daf:Desaf_1699 or gpi:GPICK_13835.
- H2O + S-Formylglutathione <=> GSH + Formate + H+ in the cytosol. S-FORMYLGLUTATHIONE-HYDROLASE-RXN (EC 3.1.2.12), encoded by ads:FPL17_10875 or asj:AsACE_p100120.
- S-(Hydroxymethyl)glutathione + NAD <=> S-Formylglutathione + NADH + H+ in the cytosol. RXN-2962 (EC 1.-.-.-, 1.1.1.284), encoded by ads:FPL17_04755 or aby:p3ABAYE0024.
- Methanamine + L-Glutamate <=> N-Methyl-L-glutamate + NH3 in the cytosol. Methylamine:L-glutamate N-methyltransferase (EC 2.1.1.21), encoded by thap:FNC98_11570.
- H4MPT + L-Serine <=> 5,10-Methylenetetrahydromethanopterin + H2O + Glycine in the cytosol. 5,10-methylenetetrahydromethanopterin:glycine hydroxymethyltransferase (EC 2.1.2.-, 2.1.2.1), encoded by rgl:CS053_14505 or ads:FPL17_03375 or aji:C0Z10_10315.
- Glycerone-phosphate + Glyceraldehyde3-phosphate <=> D-fructose-1,6-bisphosphate in the cytosol. Fructose-Bisphosphate Aldolase, Putative (EC 4.1.2.13), encoded by ahl:AHTJS_08770.
- D-fructose-1,6-bisphosphate + H2O <=> Phosphate + D-fructose-6-phosphate in the cytosol. Fructose-1,6-Bisphosphatase, Putative / D-Fructose-1,6-Bisphosphate 1-Phosphohydrolase, Putative / Fbpase, Putative (EC 3.1.3.11), encoded by ads:FPL17_08330.
- 10-[(2S,3S,4R)-5-{[(1S)-1-carboxylatoethyl phosphonato]oxy}-2,3,4-trihydroxypentyl]-8-hydroxy- 2,4-dioxo-2H,3H,4H,10H-pyrimido[4,5-b]quinolin-3-ide + L-Glutamate + GTP => Coenzyme F420-1 + Phosphate + GDP + H+ in the cytosol. L-glutamate:coenzyme F420-0 ligase (GDP-forming) (EC 6.3.2.31), encoded by ace:Acel_1962.
- Coenzyme F420-1 + L-Glutamate + GTP => Coenzyme F420 + Phosphate + GDP + H+ in the cytosol. L-glutamate:coenzyme F420-1 ligase (GDP-forming) (EC 6.3.2.34), encoded by ace:Acel_1962.

Genes: daf:Desaf_1699, gpi:GPICK_13835, mhi:Mhar_0798, ads:FPL17_04755, aby:p3ABAYE0024, ads:FPL17_08330, ads:FPL17_10875, asj:AsACE_p100120, thap:FNC98_11570, rgl:CS053_14505, ads:FPL17_03375, aji:C0Z10_10315, ahl:AHTJS_08770, ace:Acel_1962